Organism: Amborella trichopoda
Source: MapMan bin assignment (PLAZA 5.0)

Genes assigned to this bin (3):
- ATR0580G261
- ATR1096G013
- ATR0810G028

MapMan bin: Enzyme classification > EC_5 isomerases > EC_5.3 intramolecular oxidoreductase
Identifier: 50.5.3
Parent bin: Enzyme classification > EC_5 isomerases
